# Alanine, aspartate and glutamate metabolism - Esox lucius (northern pike)
KEGG pathway els00250
Organism: Esox lucius (northern pike) (Eukaryotes > Animals > Fishes > other Teleostei)
Projected from a reference pathway through KEGG orthologs, so not all of it need apply to this organism.
Class: Metabolism > Amino acid metabolism

## GABA (gamma-Aminobutyrate) shunt (module M00027, complete in this genome)
1. L-Glutamate => 4-Aminobutanoate. L-Glutamate <=> 4-Aminobutanoate + CO2 (R00261, EC 4.1.1.15). Catalysed by glutamate decarboxylase: 105020320, gad1 (105022482), gad3 (105022713).
2. 4-Aminobutanoate <=> Succinate semialdehyde. 4-Aminobutanoate + 2-Oxoglutarate <=> Succinate semialdehyde + L-Glutamate (R01648, EC 2.6.1.19). Catalysed by 4-aminobutyrate aminotransferase / (S)-3-amino-2-methylpropionate transaminase: abat (105013479).
3. Succinate semialdehyde => Succinate. Succinate semialdehyde + NAD+ + H2O <=> Succinate + NADH + H+ (R00713, EC 1.2.1.24). Catalysed by succinate-semialdehyde dehydrogenase: aldh5a1 (105019234).

## Further reactions
  L-Glutamate <=> Ammonia + 2-Oxoglutarate. L-Glutamate + NAD+ + H2O <=> 2-Oxoglutarate + Ammonia + NADH + H+ (R00243, EC 1.4.1.3). Catalysed by glutamate dehydrogenase (NAD(P)+): 105005903, glud1a (105010702).
  L-Glutamate <=> Ammonia + 2-Oxoglutarate. L-Glutamate + NADP+ + H2O <=> 2-Oxoglutarate + Ammonia + NADPH + H+ (R00248, EC 1.4.1.3). Catalysed by glutamate dehydrogenase (NAD(P)+): 105005903, glud1a.
  L-Glutamate => L-Glutamine. ATP + L-Glutamate + Ammonia <=> ADP + Orthophosphate + L-Glutamine (R00253, EC 6.3.1.2). Catalysed by glutamine synthetase: glulb (105011759), glula (105019150).
  L-Glutamine => Ammonia + L-Glutamate. L-Glutamine + H2O <=> L-Glutamate + Ammonia (R00256, EC 3.5.1.2, 6.3.5.5). Catalysed by glutaminase: gls2b (105007068), glsl (105018399), 105022419, glsa (105022529), 105026321; carbamoyl-phosphate synthase / aspartate carbamoyltransferase / dihydroorotase: cad (105017763).
  Ammonia => Carbamoyl phosphate. 2 ATP + Ammonia + CO2 + H2O <=> 2 ADP + Orthophosphate + Carbamoyl phosphate (R00149, EC 6.3.4.16). Catalysed by carbamoyl-phosphate synthase (ammonia): cps1 (105008497).
  L-Glutamine => Carbamoyl phosphate. 2 ATP + L-Glutamine + HCO3- + H2O <=> 2 ADP + Orthophosphate + L-Glutamate + Carbamoyl phosphate (R00575, EC 6.3.5.5). Catalysed by carbamoyl-phosphate synthase / aspartate carbamoyltransferase / dihydroorotase: cad.
  2-Oxoglutaramate => 2-Oxoglutarate. 2-Oxoglutaramate + H2O <=> 2-Oxoglutarate + Ammonia (R00269, EC 3.5.1.3). Catalysed by omega-amidase: nit2 (105028145).
  L-Glutamine => D-Glucosamine 6-phosphate. L-Glutamine + D-Fructose 6-phosphate <=> L-Glutamate + D-Glucosamine 6-phosphate (R00768, EC 2.6.1.16). Catalysed by glutamine---fructose-6-phosphate transaminase (isomerizing): gfpt1 (105014260), gfpt2 (105024910), 105025817.
  L-Glutamine => 5-Phosphoribosylamine. 5-Phosphoribosylamine + Diphosphate + L-Glutamate <=> L-Glutamine + 5-Phospho-alpha-D-ribose 1-diphosphate + H2O (R01072, EC 2.4.2.14). Catalysed by amidophosphoribosyltransferase: ppat (105011852).
  (S)-1-Pyrroline-5-carboxylate <=> L-Glutamate. (S)-1-Pyrroline-5-carboxylate + NAD+ + 2 H2O <=> L-Glutamate + NADH + H+ (R00707, EC 1.2.1.88). Catalysed by 1-pyrroline-5-carboxylate dehydrogenase: aldh4a1 (105017260).
  (S)-1-Pyrroline-5-carboxylate <=> L-Glutamate. (S)-1-Pyrroline-5-carboxylate + NADP+ + 2 H2O <=> L-Glutamate + NADPH + H+ (R00708, EC 1.2.1.88). Catalysed by 1-pyrroline-5-carboxylate dehydrogenase: aldh4a1.
  Citrate => beta-Citryl-L-glutamate. ATP + Citrate + L-Glutamate <=> ADP + Orthophosphate + beta-Citryl-L-glutamate (R10677, EC 6.3.1.17). Catalysed by beta-citrylglutamate/N-acetylaspartylglutamate synthase: rimkla (105013808).
  L-Alanine <=> Pyruvate. L-Alanine + 2-Oxoglutarate <=> Pyruvate + L-Glutamate (R00258, EC 2.6.1.2). Catalysed by alanine transaminase: 105019258, si:ch211-217a12.1 (105019574), gpt (105020027), gpt2 (105026357).
  L-Alanine => Pyruvate. L-Alanine + Glyoxylate <=> Pyruvate + Glycine (R00369, EC 2.6.1.44). Catalysed by alanine-glyoxylate transaminase / (R)-3-amino-2-methylpropionate-pyruvate transaminase: agxt2 (105007583); alanine-glyoxylate transaminase / serine-glyoxylate transaminase / serine-pyruvate transaminase: agxta (105025628), agxtb (105028795).
  2-Oxosuccinamate => Oxaloacetate. 2-Oxosuccinamate + H2O <=> Oxaloacetate + Ammonia (R00348, EC 3.5.1.3). Catalysed by omega-amidase: nit2.
  L-Aspartate <=> Oxaloacetate. L-Aspartate + 2-Oxoglutarate <=> Oxaloacetate + L-Glutamate (R00355, EC 2.6.1.1). Catalysed by aspartate aminotransferase, cytoplasmic: 105006879, got1 (105021383); aspartate aminotransferase, mitochondrial: got2b (105016125), got2a (105023465).
  L-Aspartate => Oxaloacetate. L-Aspartate + H2O + Oxygen <=> Oxaloacetate + Ammonia + Hydrogen peroxide (R00357, EC 1.4.3.2). Catalysed by L-amino-acid oxidase: il4i1 (105024042).
  D-Aspartate => Oxaloacetate. D-Aspartate + H2O + Oxygen <=> Oxaloacetate + Ammonia + Hydrogen peroxide (R00359, EC 1.4.3.1). Catalysed by D-aspartate oxidase: ddo (105015391).
  L-Asparagine => L-Aspartate. L-Asparagine + H2O <=> L-Aspartate + Ammonia (R00485, EC 3.5.1.1). Catalysed by L-asparaginase / beta-aspartyl-peptidase: asrgl1 (105010639).
  L-Aspartate => N-Acetyl-L-aspartate. Acetyl-CoA + L-Aspartate <=> CoA + N-Acetyl-L-aspartate (R00487, EC 2.3.1.17). Catalysed by aspartate N-acetyltransferase: aspnat (105020548).
  N-Acetyl-L-aspartate => L-Aspartate. N-Acetyl-L-aspartate + H2O <=> Acetate + L-Aspartate (R00488, EC 3.5.1.15). Catalysed by aspartoacylase: aspa (105010987).
  L-Aspartate <=> L-Asparagine. ATP + L-Aspartate + L-Glutamine + H2O <=> AMP + Diphosphate + L-Asparagine + L-Glutamate (R00578, EC 6.3.5.4). Catalysed by asparagine synthase (glutamine-hydrolysing): asns (105012558).
  L-Aspartate => N6-(1,2-Dicarboxyethyl)-AMP. GTP + IMP + L-Aspartate <=> GDP + Orthophosphate + N6-(1,2-Dicarboxyethyl)-AMP (R01135, EC 6.3.4.4). Catalysed by adenylosuccinate synthase: adss2l (105010941), 105017613, adss2 (105021232), adss1 (109614557).
  N6-(1,2-Dicarboxyethyl)-AMP => Fumarate. N6-(1,2-Dicarboxyethyl)-AMP <=> Fumarate + AMP (R01083, EC 4.3.2.2). Catalysed by adenylosuccinate lyase: adsl (105029668).
  L-Aspartate => N-Carbamoyl-L-aspartate. Carbamoyl phosphate + L-Aspartate <=> Orthophosphate + N-Carbamoyl-L-aspartate (R01397, EC 2.1.3.2). Catalysed by carbamoyl-phosphate synthase / aspartate carbamoyltransferase / dihydroorotase: cad.
  L-Aspartate => N-(L-Arginino)succinate. ATP + L-Citrulline + L-Aspartate <=> AMP + Diphosphate + N-(L-Arginino)succinate (R01954, EC 6.3.4.5). Catalysed by argininosuccinate synthase: ass1 (105015011).
  N-(L-Arginino)succinate => Fumarate. N-(L-Arginino)succinate <=> Fumarate + L-Arginine (R01086, EC 4.3.2.1). Catalysed by argininosuccinate lyase: asl (105009752).
  N-Acetyl-L-aspartate => N-Acetylaspartylglutamate. ATP + N-Acetyl-L-aspartate + L-Glutamate <=> ADP + Orthophosphate + N-Acetylaspartylglutamate (R10678, EC 6.3.2.41). Catalysed by beta-citrylglutamate/N-acetylaspartylglutamate synthase: rimkla.

## Compounds on the reference map, across all species
Ammonia; Pyruvate; L-Glutamate; 2-Oxoglutarate; Oxaloacetate; L-Alanine; Succinate; L-Aspartate; L-Glutamine; Fumarate; L-Asparagine; Citrate; Carbamoyl phosphate; Succinate semialdehyde; 4-Aminobutanoate; D-Glucosamine 6-phosphate; D-Aspartate; N-Carbamoyl-L-aspartate; 2-Oxoglutaramate; N-Acetyl-L-aspartate; 2-Oxosuccinamate; 5-Phosphoribosylamine; N-(L-Arginino)succinate; N6-(1,2-Dicarboxyethyl)-AMP; (S)-1-Pyrroline-5-carboxylate; N-Acetylaspartylglutamate; beta-Citryl-L-glutamate; N-Acetylaspartylglutamylglutamate

## Modules complete in this genome
  GABA (gamma-Aminobutyrate) shunt (M00027)

## Related pathways
  Glycolysis / Gluconeogenesis; Citrate cycle (TCA cycle); Arginine biosynthesis; Purine metabolism; Pyrimidine metabolism; Glycine, serine and threonine metabolism; Arginine and proline metabolism; Histidine metabolism; beta-Alanine metabolism; D-Amino acid metabolism; Glutathione metabolism; Amino sugar and nucleotide sugar metabolism; Pyruvate metabolism; Glyoxylate and dicarboxylate metabolism; Butanoate metabolism; Nicotinate and nicotinamide metabolism; Pantothenate and CoA biosynthesis; Porphyrin metabolism; Nitrogen metabolism
